A KEGG organism pathway
Organism: Guyparkeria halophila (Prokaryotes > Bacteria > other Gammaproteobacteria > Guyparkeria)
Genes are placed on KEGG's reference pathway by orthology. The organism may not use every step.

[Interactions and regulation (reference wiring, genes placed by orthology)]
  GM160_01125 [moaD] binds moeB.
  GM160_01125 [moaD] activates GM160_08820 [MOCS2B].

[Genes]
  GM160_04540: sulfurtransferase [K01011; EC 2.8.1.1, 2.8.1.2]
  GM160_07795: sulfurtransferase [K01011; EC 2.8.1.1, 2.8.1.2]
  GM160_09770: sulfurtransferase [K01011; EC 2.8.1.1, 2.8.1.2]
  GM160_02375: sulfurtransferase TusA family protein [K04085; EC 2.8.1.-]
  mnmA (GM160_04860): tRNA 2-thiouridine(34) synthase MnmA [K00566; EC 2.8.1.13]
  GM160_08820: molybdenum cofactor biosynthesis protein MoaE [K03635; EC 2.8.1.12]
  moaA (GM160_08805): GTP 3',8-cyclase MoaA [K03639; EC 4.1.99.22]
  GM160_01125: molybdopterin synthase sulfur carrier subunit [K03636]
  moeB (GM160_06710): molybdopterin-synthase adenylyltransferase MoeB [K21029; EC 2.7.7.80]
  moaC (GM160_08810): cyclic pyranopterin monophosphate synthase MoaC [K03637; EC 4.6.1.17]
  moaB (GM160_02320): molybdenum cofactor biosynthesis protein B [K03638; EC 2.7.7.75]
  thiI (GM160_11580): tRNA 4-thiouridine(8) synthase ThiI [K03151; EC 2.8.1.4]
  thiS (GM160_01150): sulfur carrier protein ThiS [K03154]

Name of this pathway: Sulfur relay system - Guyparkeria halophila
KEGG pathway ghl04122
Class: Genetic Information Processing > Folding, sorting and degradation

Ubiquitin and ubiquitin-like proteins (Ubls) are signalling messengers that control many cellular functions, such as cell proliferation, apoptosis, and DNA repair. It is suggested that Ub-protein modification evolved from prokaryotic sulfurtransfer systems. Molybdenum cofactor (Moco) and thiamin are sulfur-containing cofactors whose biosynthesis includes a key sulfur transfer step that uses unique sulfur carrier proteins, MoaD and ThiS. Ubiquitin, MoaD, and ThiS are all structurally related proteins whose C-termini are activated through adenylation by homologous E1-like enzymes. s2T biosynthesis may share similar chemistry with Moco and thiamin synthesis. In Saccharomyces cerevisiae, Urm1 and Uba4 function as part of a ubl protein conjugation system, though they have sequence homology to bacterial sulfur-transfer enzymes and the ability to function in sulfur transfer.
